Organism: Chlorocebus sabaeus
Source: Rat Genome Database Pathway Ontology annotations
Evidence codes: ISO sequence orthology

Genes annotated directly (28):
- CACNA1C (calcium voltage-gated channel subunit alpha1 C): ISO PMID:23091085
- CACNB2 (calcium voltage-gated channel auxiliary subunit beta 2): ISO PMID:23091085
- CACNG2 (calcium voltage-gated channel auxiliary subunit gamma 2): ISO PMID:22334212
- CALM1 (calmodulin 1): ISO PMID:22717267
- CALM2 (calmodulin 2): ISO PMID:22717267
- CALM3 (calmodulin 3): ISO PMID:22717267
- CAMK2A: ISO PMID:22334212
- CAMK2B: ISO PMID:22334212
- CAMK2D: ISO PMID:22717267
- CAMK2G: ISO PMID:22717267
- CAMK2N1: ISO PMID:21070840
- CAMK2N2: ISO PMID:21070840
- DLG1 (discs large MAGUK scaffold protein 1): ISO PMID:22717267
- GRIA1 (glutamate ionotropic receptor AMPA type subunit 1): ISO PMID:22334212
- GRIN1 (glutamate ionotropic receptor NMDA type subunit 1): ISO PMID:22717267
- GRIN2A (glutamate ionotropic receptor NMDA type subunit 2A): ISO PMID:22717267
- GRIN2B (glutamate ionotropic receptor NMDA type subunit 2B): ISO PMID:22334212
- HDAC4 (histone deacetylase 4): ISO PMID:21255680
- HDAC5 (histone deacetylase 5): ISO PMID:21255680
- LRRC7 (leucine rich repeat containing 7): ISO PMID:22717267
- PLN (phospholamban): ISO PMID:23091085
- PPM1E (protein phosphatase, Mg2+/Mn2+ dependent 1E): ISO PMID:18454172
- PPM1F (protein phosphatase, Mg2+/Mn2+ dependent 1F): ISO PMID:18454172
- PPP1CC (protein phosphatase 1 catalytic subunit gamma): ISO PMID:18454172
- PPP2CA (protein phosphatase 2 catalytic subunit alpha): ISO PMID:18454172
- RYR2 (ryanodine receptor 2): ISO PMID:23091085
- SCN5A (sodium voltage-gated channel alpha subunit 5): ISO PMID:23091085
- SYNGAP1 (synaptic Ras GTPase activating protein 1): ISO PMID:22717267

Pathway: calcium/calmodulin dependent kinase 2 signaling pathway
Calcium/calmodulin dependent kinase 2 (CAMK2) signaling plays important roles in excitation-contraction coupling in the heart and long-term potentiation (LPT) and memory in the brain.
Identifier: PW:0001185
Synonyms: CAMKII signaling pathway
Parent terms: is a calcium/calmodulin dependent kinase signaling pathway
